2489010.4 (emmamglass/ProbioticsAndWomensHealth): Exchange and demand reactions
Organism: Klebsiella africana
45 reactions.

Boundary reactions, extracellular, both ways: L-Tryptophan; L-Cysteine; Deoxycytidine; Citrulline; Cl-; Citrate; Mg; Folate; Thiamin; L-Methionine; Riboflavin; Isocitrate; Nicotinamide; Na+; L-Leucine; Choline; Mn2+; BIOT; Co2+; L-Phenylalanine; Ca2+; K+; Fe2+; L-Histidine; Oxaloacetate; Phosphate; Adenosine; H+; H2O; L-Alanine; L-Arginine; L-Asparagine; L-Aspartate; L-Glutamine; L-Glutamate; Glycine; L-Isoleucine; L-Lysine; L-Proline; L-Serine; L-Threonine; L-Tyrosine; L-Valine; D-Glucose.

Boundary reactions, cytosol, leaves the system: Biomass.